MapMan bin: Protein modification > phosphorylation > protein aspartate phosphatase superfamily > FCP phosphatase families > subcluster H/CPL1-2 phosphatase
Species: Musa acuminata
Database: MapMan bin assignment (PLAZA 5.0)
Identifier: 18.4.26.1.5
Parent bin: Protein modification > phosphorylation > protein aspartate phosphatase superfamily > FCP phosphatase families

Genes assigned to this bin (3):
- Ma08_g13150
- Ma10_g05730
- Ma11_g01820
